Beta-alanine biosynthesis in Melopsittacus undulatus

Class: Amino-acid biosynthesis. Proteins placed by automatic annotation (unreviewed entries).

Member: dihydropyrimidine dehydrogenase (NADP(+)) (EC 1.3.1.2). Genes: LOC101868339 (A0A8C6JWQ0)
  5,6-dihydrothymine + NADP(+) = thymine + NADPH + H(+) [RHEA:58284]
  5,6-dihydrouracil + NADP(+) = uracil + NADPH + H(+) [RHEA:18093]
